Organism: Pelodiscus sinensis. Proteins placed by automatic annotation (unreviewed entries).

Sub-pathway: L-serine from 3-phospho-D-glycerate
Step 2 of 3: phosphoserine transaminase (EC 2.6.1.52). Genes: ENSPSIG00000006099.1 (K7FF48)
  O-phospho-L-serine + 2-oxoglutarate = 3-phosphooxypyruvate + L-glutamate [RHEA:14329]
Step 3 of 3: phosphoserine phosphatase (EC 3.1.3.3). Genes: ENSPSIG00000012761.1 (K7G1X4)
  O-phospho-D-serine + H2O = D-serine + phosphate [RHEA:24873]
  O-phospho-L-serine + H2O = L-serine + phosphate [RHEA:21208]

Pathway: L-serine biosynthesis (amino-acid biosynthesis) in Pelodiscus sinensis.
